Organism: Sorghum bicolor
Source: MapMan bin assignment (PLAZA 5.0)

Genes assigned to this bin (1):
- LOC110431002 (probable inositol oxygenase)

MapMan bin: Carbohydrate metabolism > nucleotide sugar biosynthesis > UDP-D-glucuronic acid biosynthesis > myo-inositol oxidation pathway (MIOP) > myo-inositol oxygenase
Identifier: 3.13.3.2.1
Parent bin: Carbohydrate metabolism > nucleotide sugar biosynthesis > UDP-D-glucuronic acid biosynthesis > myo-inositol oxidation pathway (MIOP)
